Path2Models BMID000000142423: Fructose and mannose metabolism
Organism: Candidatus Blochmannia chromaiodes str. 640
8 reactions and 6 genes.
The model assigns no subsystems; reactions are grouped by the KEGG pathway of their KEGG reaction, so a group may be only a fragment of its pathway. Arrows are two-way because the pipeline did not curate directions.

1. D-fructose-1,6-bisphosphate D-glyceraldehyde-3-phosphate-lyase (glycerone-phosphate-forming), EC 4.1.2.13
   D-fructofuranose 1,6-bisphosphate(4-) <=> D-glyceraldehyde 3-phosphate + glycerone phosphate  (intracellular)
   Genes: BCHRO640_269
   KEGG R01068, R01070

2. D-glyceraldehyde-3-phosphate aldose-ketose-isomerase, EC 5.3.1.1
   glycerone phosphate <=> D-glyceraldehyde 3-phosphate  (intracellular)
   Genes: BCHRO640_645
   KEGG R01015

3. D-Fructose 1-phosphate D-glyceraldehyde-3-phosphate-lyase, EC 4.1.2.13
   D-glyceraldehyde + glycerone phosphate <=> D-fructofuranose 1-phosphate(2-)  (intracellular)
   Genes: BCHRO640_269
   KEGG R02568

4. ATP:D-fructose-6-phosphate 1-phosphotransferase, EC 2.7.1.11
   H(+) + D-fructofuranose 1,6-bisphosphate(4-) + ADP <=> ATP + beta-D-fructofuranose 6-phosphate(2-)  (intracellular)
   Genes: BCHRO640_646
   KEGG R00756, R04779

5. D-Fructose-1,6-bisphosphate 1-phosphohydrolase, EC 3.1.3.11
   H2O + D-fructofuranose 1,6-bisphosphate(4-) <=> beta-D-fructofuranose 6-phosphate(2-) + phosphate  (intracellular)
   Genes: BCHRO640_646
   KEGG R00762, R04780

6. diphosphate:D-fructose-6-phosphate 1-phosphotransferase, EC 2.7.1.90
   H(+) + D-fructofuranose 1,6-bisphosphate(4-) + phosphate <=> diphosphate(3-) + beta-D-fructofuranose 6-phosphate(2-)  (intracellular)
   Genes: BCHRO640_646
   KEGG R00764, R02073

7. Protein-N(pai)-phosphohistidine:sugar N(pai)-phosphotransferase, EC 2.7.1.69
   2 H(+) + D-mannopyranose 6-phosphate(2-) + Protein histidine <=> D-mannopyranose + Protein N(pi)-phospho-L-histidine  (intracellular)
   Genes: BCHRO640_473 or BCHRO640_474 or BCHRO640_475
   KEGG R02630

8. ATP:D-mannose 6-phosphotransferase, EC 2.7.1.1, 2.7.1.7
   H(+) + D-mannopyranose 6-phosphate(2-) + ADP <=> D-mannopyranose + ATP  (intracellular)
   Genes: BCHRO640_473 or BCHRO640_474 or BCHRO640_475
   KEGG R01326

Genes: BCHRO640_269, BCHRO640_645, BCHRO640_646, BCHRO640_473, BCHRO640_474, BCHRO640_475